OVOL3: predicted functional interactions
Reactome functional interaction network. Organism: Homo sapiens.

- OVOL3 has a predicted functional interaction (classifier score) with ZBTB48 (0.89), ZFP2 (0.89), ZKSCAN1 (0.89), ZKSCAN4 (0.89), ZKSCAN8 (0.89), ZNF165 (0.89), ZNF213 (0.89), ZNF215 (0.89), ZNF232 (0.89), ZNF263 (0.89), ZNF287 (0.89), ZNF322 (0.89), ZNF394 (0.89), ZNF396 (0.89), ZNF397 (0.89), ZNF444 (0.89), ZNF446 (0.89), ZNF449 (0.89), ZNF500 (0.89), ZNF621 (0.89), ZNF83 (0.89), ZSCAN16 (0.89), ZSCAN22 (0.89), ZSCAN23 (0.89), ZSCAN25 (0.89), ZSCAN26 (0.89), ZSCAN29 (0.89), ZSCAN30 (0.89), ZSCAN31 (0.89), ZSCAN4 (0.89), ZSCAN5A (0.89), ZSCAN5B (0.89), ZSCAN9 (0.89).